Fatty acid biosynthesis in Acidithiobacillus thiooxidans ATCC 19377

Class: Lipid metabolism. Proteins placed by automatic annotation (unreviewed entries).

Member: enoyl-[acyl-carrier-protein] reductase (NADH) (EC 1.3.1.9). Genes: fabI (GCD22_00495, A0A543Q154)
  a 2,3-saturated acyl-[ACP] + NAD(+) = a (2E)-enoyl-[ACP] + NADH + H(+) [RHEA:10240]
Member: beta-ketoacyl-[acyl-carrier-protein] synthase III (EC 2.3.1.180). Genes: fabH (GCD22_01060, A0A5P9XNW4)
  malonyl-[ACP] + acetyl-CoA + H(+) = 3-oxobutanoyl-[ACP] + CO2 + CoA [RHEA:12080]
Member: 3-oxoacyl-[acyl-carrier-protein] reductase (EC 1.1.1.100). Genes: fabG (GCD22_01062, A0A5P9XP44)
  a (3R)-hydroxyacyl-[ACP] + NADP(+) = a 3-oxoacyl-[ACP] + NADPH + H(+) [RHEA:17397]
Member: beta-ketoacyl-[acyl-carrier-protein] synthase I (EC 2.3.1.41); beta-ketoacyl-[acyl-carrier-protein] synthase II (EC 2.3.1.179). Genes: fabF (GCD22_01064, A0A5P9XNL0)
  a fatty acyl-[ACP] + malonyl-[ACP] + H(+) = a 3-oxoacyl-[ACP] + holo-[ACP] + CO2 [RHEA:22836]
  (9Z)-hexadecenoyl-[ACP] + malonyl-[ACP] + H(+) = 3-oxo-(11Z)-octadecenoyl-[ACP] + holo-[ACP] + CO2 [RHEA:55040]
Other members. Genes: accB (GCD22_00288, A0A5P9XM86), acpP (GCD22_01063, A0A5P9XNB1)
